# Phytohormone action > ethylene > perception and signal transduction > signal transducer (EIN2)

Organism: Secale cereale
Source: MapMan bin assignment (PLAZA 5.0)

Genes assigned to this bin (3):
- GWHGASIY025643
- GWHGASIY018297
- GWHGASIY030327

Identifier: 11.5.2.6
Parent bin: Phytohormone action > ethylene > perception and signal transduction
